L-lysine degradation via saccharopine pathway in Catagonus wagneri

Class: Amino-acid degradation. Proteins placed by automatic annotation (unreviewed entries).

Sub-pathway: glutaryl-CoA from L-lysine
Step 1 of 6: saccharopine dehydrogenase (NAD(+), L-glutamate-forming) (EC 1.5.1.9); saccharopine dehydrogenase (NADP(+), L-lysine-forming) (EC 1.5.1.8). Genes: AASS (A0A8C3VR51)
  L-saccharopine + NAD(+) + H2O = (S)-2-amino-6-oxohexanoate + L-glutamate + NADH + H(+) [RHEA:24520]
  L-saccharopine + NADP(+) + H2O = L-lysine + 2-oxoglutarate + NADPH + H(+) [RHEA:19373]
Step 6 of 6: dihydrolipoyllysine-residue succinyltransferase (EC 2.3.1.61). Genes: DLST (A0A8C4FGQ2)
  N(6)-[(R)-dihydrolipoyl]-L-lysyl-[protein] + succinyl-CoA = N(6)-[(R)-S(8)-succinyldihydrolipoyl]-L-lysyl-[protein] + CoA [RHEA:15213]
